Target: Casr
Organism: Rattus norvegicus (translated from human by orthology)
Identifier: P48442
Protein name: Extracellular calcium-sensing receptor

Regulation collected from pathway and interaction resources:
- Prkca inhibits Casr [HPRD, NetworKIN, PhosphoNetworks, PhosphoPoint, PhosphoSite, SIGNOR, Sparser, iPTMnet, phosphoELM; PMID 9694886, 12356761, 12409307, 17570479, 17376781, 20233724, 21135065, 24336654, 31189667, 15212956]
- Flna acts on Casr [Cellinker, DIP, HINT, HPRD, Lit-BM-17; PMID 17215244, 11390379, 11390380]
- Prkcb (Protein kinase C beta type) inhibits Casr [HPRD, HPRD-phos, PhosphoPoint, PhosphoSite, SIGNOR, iPTMnet, phosphoELM; PMID 12356761, 9694886, 12409307]
- Prkcg (Protein kinase C gamma type) acts on Casr [HPRD, PhosphoPoint, PhosphoSite, iPTMnet, phosphoELM; PMID 9694886, 12356761, 12409307]
- A6HR26 inhibits Casr [HPRD, SIGNOR; PMID 16513638]
- Lnx1 acts on Casr [Cellinker; PMID 12468544]
- Signalling regulators without a cited paper, each acts on Casr: Prkcd, Prkce [HPRD, PhosphoSite, phosphoELM]
- A6HJD2 induces transcription of Casr [TRRUST; PMID 21296416]
- A6J771 induces transcription of Casr [SIGNOR, TRRUST, DoRothEA confidence D; PMID 18712808]
- Phosphorylation at Ser875 by Prkca [PhosphoSite]
- Phosphorylation at Thr888 by Prkca [HPRD, KEA, PhosphoNetworks, PhosphoSite, SIGNOR, Sparser, phosphoELM; PMID 12356761, 12409307, 17570479, 9694886, 15212956, 21135065]; Prkcb [HPRD, KEA, SIGNOR; PMID 12356761, 9694886, 12409307]; Prkcg [HPRD, KEA; PMID 12356761, 12409307, 9694886]; Prkca [SIGNOR; PMID 21135065]
- Binding partners, no direction known: Casr [BioGRID, HINT, HPRD; PMID 12383267, 9722601, 15239670, 27386547, 27434672, 33603117, 34194040, 34467854, 34916296, 37919470, 38326620, 38632411]